nitrate reduction II (assimilatory)

Organism: Elaeis guineensis
Source: OilpalmCyc enzyme list, placed on PMN pathways by enzyme name (computationally predicted pathway/genome database)

Identifier: PWY-381
Synonyms: nitrate assimilation
Pathway class: Nitrate Reduction
Evidence in the reference record: computational

Summary (from the reference record of this pathway):
In plants, nitrate is an important source of nitrogen. Nitrate assimilation begins with the uptake of nitrate from the soil by the root. Root epidermal and cortical cells are the first to actively transport nitrate into their cytosols. Nitrate then crosses the endodermis of the root and is released into the xylem. After long distance transport up the xylem, nitrate is again actively transported into the cells of the leaf. Once in the cell, nitrate can be stored in the vacuole (due to toxicity) or reduced to nitrite by the enzyme nitrate reductase (NR). Nitrite is transported into the chloroplast, where it is reduced to ammonia by nitrite reductase (NiR). The final step of the pathway is the incorporation of ammonia into glutamine by glutamine synthetase.

Reactions in order:
1. H+ + nitrate + NADH => nitrite + H2O + NAD+ (EC 1.7.1.1; NITRATE-REDUCTASE-NADH-RXN)
   enzyme: nitrate reductase, encoded by p5.00_sc00567_p0006, p5.00_sc01096_p0001
2. nitrite + 6 reduced ferredoxin [iron-sulfur] cluster + 8 H+ => ammonium + 2 H2O + 6 oxidized ferredoxin [iron-sulfur] cluster (EC 1.7.7.1; FERREDOXIN--NITRITE-REDUCTASE-RXN)
   enzyme: ferredoxin--nitrite reductase, encoded by p5.00_sc00128_p0048, p5.00_sc00101_p0037
3. ammonium + L-glutamate + ATP => H+ + L-glutamine + ADP + phosphate (EC 6.3.1.2; GLUTAMINESYN-RXN)
   enzyme: glutamine synthetase, encoded by p5.00_sc00103_p0059, p5.00_sc00108_p0043, p5.00_sc00058_p0071, p5.00_sc00140_p0052, p5.00_sc00017_p0082, p5.00_sc00001_p0655, p5.00_sc00004_p0350, p5.00_sc01250_p0001

Genes (12): p5.00_sc00567_p0006, p5.00_sc01096_p0001, p5.00_sc00128_p0048, p5.00_sc00101_p0037, p5.00_sc00103_p0059, p5.00_sc00108_p0043, p5.00_sc00058_p0071, p5.00_sc00140_p0052, p5.00_sc00017_p0082, p5.00_sc00001_p0655, p5.00_sc00004_p0350, p5.00_sc01250_p0001
